L-cysteine biosynthesis in Venustampulla echinocandica

Class: Amino-acid biosynthesis. Proteins placed by automatic annotation (unreviewed entries).

Sub-pathway: L-cysteine from L-homocysteine and L-serine
Step 1 of 2: cystathionine beta-synthase (EC 4.2.1.22). Genes: BP5553_05607 (A0A370TRP5)
  L-homocysteine + L-serine = L,L-cystathionine + H2O [RHEA:10112]
